FMN biosynthesis in Thermobacillus composti KWC4

Class: Cofactor biosynthesis. Proteins placed by automatic annotation (unreviewed entries).

Sub-pathway: FMN from riboflavin (ATP route)
Step 1 of 1: riboflavin kinase (EC 2.7.1.26); FAD synthase (EC 2.7.7.2). Genes: Theco_2053 (L0EG90)
  riboflavin + ATP = FMN + ADP + H(+) [RHEA:14357]
  FMN + ATP + H(+) = FAD + diphosphate [RHEA:17237]
